Pyrimidine salvage in Spirochaeta africana DSM 8902

Genome GCF_000242595.2 (Spirochaetota); 6 of 11 orthologous groups present.

- Cdd, Cytidine deaminase (COG0295; EC 3.5.4.5): SPIAF_RS05905 (WP_014455260.1, 149 aa)
- Upp, Uracil phosphoribosyltransferase (COG0035; EC 2.4.2.9): SPIAF_RS10655 (WP_014456174.1, 355 aa)
- Udk, Uridine kinase (COG0572; EC 2.7.1.48): SPIAF_RS10820 (WP_014456203.1, 551 aa)
- DeoA, Thymidine phosphorylase (COG0213; EC 2.4.2.4): SPIAF_RS07110 (WP_014455489.1, 437 aa)
- NrdB, Ribonucleotide reductase beta subunit (COG0208; EC 1.17.4.1): SPIAF_RS03735 (WP_014454838.1, 424 aa)
- NrdA, Ribonucleotide reductase alpha subunit (COG0209; EC 1.17.4.1): SPIAF_RS03740 (WP_014454839.1, 557 aa)
Not found in this genome: SsnA (COG0402), PyrR (COG2065), Tdk (COG1435), Udp (COG2820), URH1 (COG1957)
